One subsystem of 1852364.3 (emmamglass/ProbioticsAndWomensHealth), a genome-scale metabolic model of Enterococcus timonensis: 6 reactions and 8 genes.
The model file names no subsystems; reactions are grouped by the subsystem or pathway that their identifiers have in BiGG, VMH, KEGG or MetaCyc, so a group may be only a fragment of its pathway.
Identifiers like eth:CK496_07810 are KEGG genes, often of other species, which seem to stand in for this genome's matching genes.

1. Aminomethyltransferase, EC 1.4.4.2, 1.8.1.4, 2.1.2.10
   Glycine + Tetrahydrofolate + NAD <=> NH3 + 5-10-Methylenetetrahydrofolate + NADH + CO2  (cytosol)
   Genes: eth:CK496_07810 or ess:ATZ33_06785 or oih:OB1415

2. Phosphoglycolate Phosphatase, Glyoxysomal, EC 3.1.3.18
   2-Phosphoglycolate + H2O => Phosphate + Glycolate  (cytosol)
   Genes: aji:C0Z10_09325

3. Glyoxylate Reductase (Nadp+), EC 1.1.1.26, 1.1.1.79
   Glycolate + NADP <=> Glyoxalate + NADPH + H+  (cytosol)
   Genes: salt:AO058_00950

4. 2-Keto-4-Hydroxyglutaric Aldolase, EC 4.1.3.16, 4.1.3.42
   4-Hydroxy-2-oxoglutarate <=> Pyruvate + Glyoxalate  (cytosol)
   Genes: eav:EH197_12605

5. CAT, EC 1.11.1.21, 1.11.1.6
   2 H2O2 => 2 H2O + O2  (cytosol)
   Genes: rsa:RSal33209_0845

6. 1,2-Ethanediol:Nad+ Oxidoreductase, EC 1.1.1.77
   1,2-Ethanediol + NAD <=> NADH + H+ + Glycolaldehyde  (cytosol)
   Genes: eft:M395_01185

Genes: eth:CK496_07810, ess:ATZ33_06785, oih:OB1415, salt:AO058_00950, aji:C0Z10_09325, eav:EH197_12605, rsa:RSal33209_0845, eft:M395_01185

Subsystem: Glyoxylate and dicarboxylate metabolism